Organism: Lupinus albus
Source: MapMan bin assignment (PLAZA 5.0)

Genes assigned to this bin (2):
- Lalb_Chr10g0092081
- Lalb_Chr25g0284231

MapMan bin: Protein biosynthesis > translation initiation > Pre-Initiation Complex (PIC) module > eIF3 mRNA-to-PIC binding complex > component eIF3h
Identifier: 17.4.1.3.8
Parent bin: Protein biosynthesis > translation initiation > Pre-Initiation Complex (PIC) module > eIF3 mRNA-to-PIC binding complex
